One subsystem of AGORA2 Prevotella dentasini JCM 15908, a genome-scale metabolic model of Prevotella dentasini JCM 15908, version 2.01: 3 reactions and 1 gene.
Reactions are grouped by the subsystem they have in other AGORA2 strains.

reaction | equation | compartment | EC | gene rule | PMID
Fatty acid biosynthesis (n-C14:0) | Acetoacetyl-ACP + 17 H+ + 5 Malonyl-[acyl-carrier protein] + 12 NADPH => 5 acyl carrier protein + 5 CO2 + 6 H2O + Myristoyl-ACP (n-C14:0ACP) + 12 NADP+ | cytoplasm | - | - | -
Acetyl Coenzyme A Acp Transacylase | acyl carrier protein + Acetyl-CoA <=> Acetyl-ACP + CoA | cytoplasm | 2.3.1.38 | unknown gene and JCM15908_RS00610 | -
fatty-acyl-ACP hydrolase, reversed | acyl carrier protein + H+ + octadecanoate (n-C18:0) => H2O + Octadecanoyl-ACP (n-C18:0ACP) | cytoplasm | 3.1.4.14 | - | -

Subsystem: Fatty acid oxidation